Carbohydrates and related molecules in Oceanobacillus rekensis PT 11
Subsystem of EMBL GEMs Oceanobacillus rekensis PT 11, a genome-scale metabolic model of Oceanobacillus rekensis PT 11. It holds 11 reactions and 10 genes.
The model file names no subsystems; reactions are grouped by the subsystem or pathway that their identifiers have in BiGG, VMH, KEGG or MetaCyc, so a group may be only a fragment of its pathway.

1. Aldehyde dehydrogenase  propanal  NAD
   H2O + NAD+ + Propanal => 2 H+ + NADH + Propionate (n-C3:0)  (cytosol)
   Genes: WP_087972246.1

2. Aldehyde dehydrogenase  aminoacetaldehyde  NAD
   H2O + NAD+ + Aminoacetaldehyde => Glycine + H+ + NADH  (cytosol)
   Genes: WP_087972246.1

3. Aldehyde dehydrogenase  hexanal  NAD, EC 1.2.1.3, 1.2.1.36, 1.2.1.48
   H2O + NAD+ + Hexanal => 2 H+ + Hexanoate (n-C6:0) + NADH  (cytosol)
   Genes: WP_087972246.1

4. Arabinose reductase, EC 1.1.1.2, 1.1.1.21
   L-Arabinose + H+ + NADPH <=> NADP+ + L Arabinitol  (cytosol)
   Genes: WP_087972438.1

5. Glyoxalate carboligase, EC 4.1.1.47
   2 Glyoxylate + H+ => CO2 + 2 Hydroxy 3 oxopropanoate  (cytosol)

6. 2 hydroxy 3 oxopropionate reductase  NAD, EC 1.1.1, 1.1.1.60
   (R)-Glycerate + NAD+ <=> H+ + NADH + 2 Hydroxy 3 oxopropanoate  (cytosol)
   Genes: WP_087974500.1

7. Gluconokinase, EC 2.7.1.12
   ATP + D Gluconate => 6-Phospho-D-gluconate + ADP + H+  (cytosol)
   Genes: WP_087975083.1

8. Methyl cis aconitase
   2-Methylcitrate <=> Methylisocitrate  (cytosol)
   Genes: WP_087972375.1

9. Maltodextrin glucosidase  dextrin
   2 H2O + Dextrin => 2 D-Glucose  (cytosol)
   Genes: WP_087974509.1

10. Succinate dehydrogenase
   FADH2 [cytosol] + 2 H+ [extracellular space] + Menaquinone 7 [cytosol] => FAD [cytosol] + 2 H+ [cytosol] + Menaquinol 7 [cytosol]
   Genes: WP_087971837.1 and WP_087971838.1 and WP_087971839.1

11. Tartrate decarboxylase, EC 4.1.1.73
   H+ + L-tartrate => CO2 + (R)-Glycerate  (cytosol)
   Genes: WP_087974271.1